Organism: Blastopirellula retiformator. Proteins placed by automatic annotation (unreviewed entries).

Sub-pathway: 3-deoxy-D-manno-octulosonate from D-ribulose 5-phosphate
Step 2 of 3: 3-deoxy-8-phosphooctulonate synthase (EC 2.5.1.55). Genes: kdsA (Enr8_35410, A0A5C5UZS3)
  D-arabinose 5-phosphate + phosphoenolpyruvate + H2O = 3-deoxy-alpha-D-manno-2-octulosonate-8-phosphate + phosphate [RHEA:14053]

Pathway: 3-deoxy-D-manno-octulosonate biosynthesis (carbohydrate biosynthesis) in Blastopirellula retiformator.
